Organism: Pseudoxanthomonas dokdonensis. Proteins placed by automatic annotation (unreviewed entries).

Sub-pathway: L-threonine from L-aspartate
Step 1 of 5: aspartate kinase (EC 2.7.2.4); homoserine dehydrogenase (EC 1.1.1.3). Genes: ABB29_03415 (A0A0R0CZV9)
  L-aspartate + ATP = 4-phospho-L-aspartate + ADP [RHEA:23776]
  L-homoserine + NAD(+) = L-aspartate 4-semialdehyde + NADH + H(+) [RHEA:15757]
  L-homoserine + NADP(+) = L-aspartate 4-semialdehyde + NADPH + H(+) [RHEA:15761]
Step 2 of 5: aspartate-semialdehyde dehydrogenase (EC 1.2.1.11). Genes: asd (ABB29_10560, A0A0R0CVB0)
  L-aspartate 4-semialdehyde + phosphate + NADP(+) = 4-phospho-L-aspartate + NADPH + H(+) [RHEA:24284]
Step 3 of 5: homoserine dehydrogenase (EC 1.1.1.3). Genes: ABB29_08010 (A0A0R0CVK6)
  L-homoserine + NAD(+) = L-aspartate 4-semialdehyde + NADH + H(+) [RHEA:15757]
  L-homoserine + NADP(+) = L-aspartate 4-semialdehyde + NADPH + H(+) [RHEA:15761]
Step 4 of 5: homoserine kinase (EC 2.7.1.39). Genes: thrB (ABB29_03420, A0A0R0CYM7)
  L-homoserine + ATP = O-phospho-L-homoserine + ADP + H(+) [RHEA:13985]
Step 5 of 5: threonine synthase (EC 4.2.3.1). Genes: ABB29_03425 (A0A0R0CMI9)
  O-phospho-L-homoserine + H2O = L-threonine + phosphate [RHEA:10840]

Not placed at a step:
Other members. Genes: ABB29_14645 (A0A0R0CQ61)

Pathway: L-threonine biosynthesis (amino-acid biosynthesis) in Pseudoxanthomonas dokdonensis.
